AMP biosynthesis via de novo pathway in Sphingomonas desiccabilis

Class: Purine metabolism. Proteins placed by automatic annotation (unreviewed entries).

Sub-pathway: AMP from IMP
Step 1 of 2: adenylosuccinate synthase (EC 6.3.4.4). Genes: purA (EO081_08320, A0A4V1QNY3)
  IMP + L-aspartate + GTP = N(6)-(1,2-dicarboxyethyl)-AMP + GDP + phosphate + 2 H(+) [RHEA:15753]
Step 2 of 2: adenylosuccinate lyase (EC 4.3.2.2). Genes: EO081_10380 (A0A4Q2IPX6)
  N(6)-(1,2-dicarboxyethyl)-AMP = fumarate + AMP [RHEA:16853]
  (2S)-2-[5-amino-1-(5-phospho-beta-D-ribosyl)imidazole-4-carboxamido]succinate = 5-amino-1-(5-phospho-beta-D-ribosyl)imidazole-4-carboxamide + fumarate [RHEA:23920]
